Thiamine diphosphate biosynthesis in Qipengyuania soli

Class: Cofactor biosynthesis. Proteins placed by automatic annotation (unreviewed entries).

Sub-pathway: thiamine phosphate from 4-amino-2-methyl-5-diphosphomethylpyrimidine and 4-methyl-5-(2-phosphoethyl)-thiazole
Step 1 of 1: thiamine phosphate synthase (EC 2.5.1.3). Genes: thiE (IRL76_04630, A0A7S8F3K4)
  4-methyl-5-(2-phosphooxyethyl)-thiazole + 4-amino-2-methyl-5-(diphosphooxymethyl)pyrimidine + H(+) = thiamine phosphate + diphosphate [RHEA:22328]
  2-(2-carboxy-4-methylthiazol-5-yl)ethyl phosphate + 4-amino-2-methyl-5-(diphosphooxymethyl)pyrimidine + 2 H(+) = thiamine phosphate + CO2 + diphosphate [RHEA:47848]
  2-[(2R,5Z)-2-carboxy-4-methylthiazol-5(2H)-ylidene]ethyl phosphate + 4-amino-2-methyl-5-(diphosphooxymethyl)pyrimidine + 2 H(+) = thiamine phosphate + CO2 + diphosphate [RHEA:47844]

Sub-pathway: thiamine diphosphate from thiamine phosphate
Step 1 of 1: thiamine-phosphate kinase (EC 2.7.4.16). Genes: thiL (IRL76_03030, A0A7S8F731)
  thiamine phosphate + ATP = thiamine diphosphate + ADP [RHEA:15913]

Not placed at a step:
Member: phosphomethylpyrimidine synthase (EC 4.1.99.17). Genes: thiC (IRL76_00205, A0A7S8F230)
  5-amino-1-(5-phospho-beta-D-ribosyl)imidazole + S-adenosyl-L-methionine = 4-amino-2-methyl-5-(phosphooxymethyl)pyrimidine + CO + 5'-deoxyadenosine + formate + L-methionine + 3 H(+) [RHEA:24840]
Member: thiazole synthase (EC 2.8.1.10). Genes: thiS (IRL76_12980, A0A7S8IU85)
  [ThiS sulfur-carrier protein]-C-terminal-Gly-aminoethanethioate + 2-iminoacetate + 1-deoxy-D-xylulose 5-phosphate = [ThiS sulfur-carrier protein]-C-terminal Gly-Gly + 2-[(2R,5Z)-2-carboxy-4-methylthiazol-5(2H)-ylidene]ethyl phosphate + 2 H2O + H(+) [RHEA:26297]
Other members. Genes: thiD (IRL76_10380, A0A7S8IUD7)
